Regulon: Scf00125.g9709 targets
Species: Utricularia gibba
Database: PlantRegMap
Method: promoter motif matches that lie in conserved elements or pass the FunTFBS conservation filter

Targets with a functional binding site (FunTFBS) (378):
Scf00001.g147, Scf00001.g209, Scf00001.g286, Scf00001.g34, Scf00001.g362, Scf00001.g363, Scf00001.g89, Scf00001.g95, Scf00001.g99, Scf00002.g417, Scf00002.g445, Scf00002.g476, Scf00002.g477, Scf00003.g724, Scf00003.g729, Scf00004.g878, Scf00004.g879, Scf00005.g1009, Scf00005.g1052, Scf00005.g1053, Scf00005.g986, Scf00006.g1165, Scf00007.g1216, Scf00007.g1289, Scf00008.g1389,
Scf00008.g1404, Scf00008.g1405, Scf00008.g1415, Scf00008.g1434, Scf00008.g1435, Scf00008.g1456, Scf00009.g1585, Scf00010.g1655, Scf00012.g1831, Scf00012.g1873, Scf00012.g1879, Scf00012.g1880, Scf00013.g1998, Scf00013.g2032, Scf00013.g2033, Scf00014.g2076, Scf00015.g2169, Scf00015.g2220, Scf00017.g2429, Scf00017.g2462, Scf00018.g2547, Scf00018.g2548, Scf00018.g2605, Scf00018.g2609, Scf00018.g2622,
Scf00020.g2753, Scf00022.g2991, Scf00022.g3011, Scf00023.g3125, Scf00024.g3208, Scf00024.g3209, Scf00024.g3221, Scf00025.g3253, Scf00025.g3328, Scf00025.g3336, Scf00027.g3461, Scf00028.g3528, Scf00030.g3799, Scf00030.g3819, Scf00031.g3895, Scf00031.g3896, Scf00031.g3930, Scf00031.g3939, Scf00033.g4033, Scf00034.g4110, Scf00034.g4130, Scf00034.g4190, Scf00034.g4191, Scf00035.g4270, Scf00036.g4295,
Scf00036.g4371, Scf00037.g4373, Scf00038.g4493, Scf00039.g4569, Scf00039.g4578, Scf00040.g4657, Scf00041.g4704, Scf00041.g4705, Scf00041.g4732, Scf00041.g4733, Scf00042.g4798, Scf00042.g4820, Scf00043.g4889, Scf00043.g4903, Scf00044.g5043, Scf00048.g5301, Scf00048.g5321, Scf00049.g5396, Scf00050.g5457, Scf00050.g5474, Scf00052.g5583, Scf00052.g5628, Scf00052.g5629, Scf00053.g5696, Scf00053.g5697,
Scf00053.g5699, Scf00053.g5700, Scf00055.g5837, Scf00056.g5903, Scf00056.g5937, Scf00057.g5958, Scf00058.g6050, Scf00060.g6187, Scf00061.g6251, Scf00061.g6252, Scf00061.g6269, Scf00063.g6383, Scf00065.g6509, Scf00069.g6763, Scf00073.g6961, Scf00077.g7184, Scf00077.g7185, Scf00077.g7186, Scf00078.g7218, Scf00082.g7455, Scf00082.g7456, Scf00087.g7741, Scf00087.g7763, Scf00087.g7776, Scf00088.g7787,
Scf00088.g7794, Scf00088.g7795, Scf00089.g7872, Scf00091.g7976, Scf00093.g8072, Scf00094.g8169, Scf00097.g8330, Scf00101.g8503, Scf00101.g8509, Scf00102.g8567, Scf00102.g8578, Scf00102.g8591, Scf00103.g8620, Scf00104.g8653, Scf00104.g8681, Scf00105.g8746, Scf00107.g8795, Scf00110.g8942, Scf00110.g8943, Scf00110.g8970, Scf00111.g8984, Scf00112.g9033, Scf00112.g9048, Scf00115.g9183, Scf00115.g9193,
Scf00116.g9263, Scf00118.g9349, Scf00121.g9493, Scf00121.g9494, Scf00122.g9543, Scf00124.g9630, Scf00124.g9648, Scf00124.g9662, Scf00126.g9731, Scf00127.g9752, Scf00127.g9793, Scf00130.g9913, Scf00133.g10030, Scf00133.g10031, Scf00133.g10044, Scf00140.g10267, Scf00142.g10364, Scf00145.g10428, Scf00145.g10446, Scf00145.g10447, Scf00150.g10658, Scf00151.g10710, Scf00153.g10750, Scf00153.g10756, Scf00153.g10757,
Scf00157.g10904, Scf00157.g10921, Scf00157.g10922, Scf00159.g10973, Scf00160.g11043, Scf00160.g11064, Scf00161.g11079, Scf00163.g11156, Scf00167.g11293, Scf00167.g11294, Scf00168.g11330, Scf00169.g11362, Scf00169.g11363, Scf00169.g11370, Scf00169.g11371, Scf00169.g11386, Scf00170.g11427, Scf00170.g11428, Scf00173.g11479, Scf00173.g11494, Scf00174.g11526, Scf00182.g11730, Scf00188.g11930, Scf00190.g11977, Scf00190.g12004,
Scf00190.g12005, Scf00192.g12054, Scf00192.g12065, Scf00193.g12072, Scf00194.g12108, Scf00195.g12153, Scf00197.g12225, Scf00197.g12233, Scf00198.g12266, Scf00199.g12303, Scf00199.g12304, Scf00200.g12327, Scf00200.g12345, Scf00203.g12441, Scf00203.g12442, Scf00203.g12446, Scf00205.g12512, Scf00207.g12563, Scf00207.g12570, Scf00207.g12583, Scf00207.g12584, Scf00208.g12602, Scf00208.g12603, Scf00211.g12679, Scf00216.g12871,
Scf00218.g12952, Scf00220.g12988, Scf00229.g13241, Scf00230.g13265, Scf00230.g13266, Scf00236.g13451, Scf00237.g13487, Scf00244.g13640, Scf00248.g13735, Scf00253.g13853, Scf00253.g13869, Scf00254.g13880, Scf00257.g13947, Scf00257.g13948, Scf00260.g14024, Scf00262.g14071, Scf00262.g14081, Scf00262.g14082, Scf00265.g14149, Scf00277.g14456, Scf00277.g14462, Scf00277.g14468, Scf00279.g14504, Scf00285.g14658, Scf00287.g14715,
Scf00295.g14893, Scf00297.g14957, Scf00300.g15009, Scf00313.g15260, Scf00326.g15541, Scf00329.g15591, Scf00329.g15592, Scf00329.g15597, Scf00336.g15748, Scf00340.g15836, Scf00343.g15889, Scf00343.g15891, Scf00348.g15988, Scf00350.g16038, Scf00351.g16049, Scf00355.g16144, Scf00361.g16270, Scf00375.g16522, Scf00375.g16523, Scf00378.g16599, Scf00378.g16600, Scf00381.g16650, Scf00382.g16678, Scf00385.g16726, Scf00392.g16846,
Scf00397.g16957, Scf00400.g17017, Scf00406.g17116, Scf00407.g17144, Scf00416.g17293, Scf00419.g17348, Scf00434.g17626, Scf00435.g17628, Scf00435.g17629, Scf00441.g17726, Scf00445.g17808, Scf00445.g17810, Scf00464.g18103, Scf00468.g18176, Scf00468.g18177, Scf00475.g18274, Scf00476.g18287, Scf00479.g18319, Scf00485.g18445, Scf00485.g18446, Scf00485.g18447, Scf00489.g18529, Scf00503.g18716, Scf00504.g18728, Scf00506.g18760,
Scf00509.g18799, Scf00513.g18859, Scf00516.g18912, Scf00516.g18913, Scf00517.g18928, Scf00518.g18943, Scf00518.g18944, Scf00520.g18970, Scf00521.g18981, Scf00523.g19002, Scf00533.g19114, Scf00543.g19259, Scf00545.g19286, Scf00557.g19431, Scf00560.g19458, Scf00568.g19557, Scf00570.g19585, Scf00571.g19603, Scf00573.g19629, Scf00581.g19733, Scf00581.g19735, Scf00582.g19739, Scf00593.g19873, Scf00606.g20018, Scf00606.g20019,
Scf00608.g20043, Scf00641.g20361, Scf00655.g20519, Scf00669.g20660, Scf00689.g20826, Scf00702.g20960, Scf00706.g20994, Scf00706.g20995, Scf00710.g21036, Scf00731.g21235, Scf00735.g21282, Scf00762.g21519, Scf00769.g21589, Scf00783.g21720, Scf00787.g21758, Scf00796.g21835, Scf00807.g21930, Scf00840.g22158, Scf00841.g22166, Scf00848.g22229, Scf00891.g22530, Scf00892.g22534, Scf00895.g22561, Scf00895.g22562, Scf00901.g22602,
Scf00911.g22669, Scf00915.g22696, Scf00921.g22739, Scf00925.g22761, Scf00941.g22843, Scf00941.g22845, Scf00948.g22890, Scf00951.g22911, Scf00954.g22935, Scf00963.g22997, Scf00964.g22998, Scf00968.g23025, Scf00969.g23028, Scf00974.g23054, Scf00979.g23088, Scf01002.g23198, Scf01012.g23253, Scf01040.g23415, Scf01082.g23623, Scf01086.g23652, Scf01134.g23868, Scf01191.g24108, Scf01198.g24132, Scf01296.g24431, Scf01297.g24434,
Scf01300.g24439, Scf01306.g24463, Scf01317.g24494

Targets with a motif in a conserved element (893):
Scf00956.g22948, Scf00444.g17796, Scf00606.g20020, Scf00956.g22949, Scf00017.g2491, Scf00006.g1153, Scf00200.g12355, Scf01237.g24266, Scf00035.g4277, Scf00010.g1621, Scf00362.g16286, Scf00906.g22632, Scf00540.g19212, Scf00008.g1391, Scf00340.g15820, Scf00021.g2954, Scf00589.g19833, Scf00633.g20281, Scf00294.g14852, Scf01181.g24068, Scf00162.g11119, Scf00020.g2847, Scf00022.g3017, Scf00333.g15670, Scf00097.g8294,
Scf00004.g849, Scf00530.g19078, Scf00296.g14922, Scf01049.g23462, Scf00068.g6667, Scf00783.g21723, Scf00529.g19058, Scf00127.g9755, Scf00049.g5393, Scf00896.g22568, Scf00079.g7274, Scf00862.g22319, Scf01279.g24390, Scf00661.g20575, Scf00040.g4642, Scf00371.g16451, Scf00321.g15418, Scf00043.g4897, Scf01089.g23668, Scf00126.g9729, Scf00506.g18754, Scf00019.g2669, Scf00030.g3800, Scf00056.g5868, Scf00029.g3663,
Scf00661.g20580, Scf00206.g12549, Scf00586.g19791, Scf00095.g8190, Scf00474.g18263, Scf00016.g2386, Scf00341.g15856, Scf01296.g24430, Scf00488.g18500, Scf00001.g133, Scf00136.g10124, Scf00042.g4829, Scf00185.g11827, Scf00036.g4314, Scf00019.g2688, Scf00295.g14873, Scf00060.g6177, Scf00789.g21780, Scf00044.g4993, Scf00110.g8947, Scf00055.g5801, Scf00213.g12756, Scf00023.g3164, Scf00028.g3524, Scf00068.g6655,
Scf00441.g17737, Scf00082.g7450, Scf00489.g18532, Scf00828.g22077, Scf00153.g10768, Scf00205.g12518, Scf01045.g23439, Scf00226.g13158, Scf00417.g17313, Scf01154.g23970, Scf00498.g18643, Scf00073.g6944, Scf01237.g24264, Scf00353.g16116, Scf00004.g833, Scf00728.g21208, Scf00031.g3874, Scf00127.g9800, Scf00003.g596, Scf00197.g12237, Scf00040.g4661, Scf00050.g5468, Scf00018.g2591, Scf00781.g21699, Scf00017.g2450,
Scf00196.g12195, Scf00030.g3798, Scf00545.g19287, Scf00088.g7828, Scf00583.g19761, Scf00100.g8441, Scf00140.g10260, Scf00078.g7195, Scf00211.g12689, Scf00053.g5707, Scf00043.g4884, Scf00239.g13527, Scf00161.g11089, Scf00115.g9192, Scf00454.g17951, Scf00001.g105, Scf00425.g17450, Scf00027.g3518, Scf00107.g8818, Scf00711.g21047, Scf01019.g23290, Scf00018.g2592, Scf00108.g8852, Scf00012.g1853, Scf00071.g6842,
Scf01019.g23289, Scf00038.g4463, Scf00305.g15127, Scf00291.g14795, Scf00001.g313, Scf00761.g21512, Scf00608.g20047, Scf00046.g5200, Scf00212.g12722, Scf00448.g17858, Scf00213.g12779, Scf00026.g3356, Scf00030.g3782, Scf00078.g7259, Scf00097.g8331, Scf00239.g13526, Scf00097.g8332, Scf00411.g17208, Scf00116.g9260, Scf00461.g18072, Scf00503.g18708, Scf00321.g15420, Scf00306.g15147, Scf00099.g8403, Scf00028.g3549,
Scf00083.g7568, Scf00145.g10429, Scf00823.g22029, Scf00648.g20446, Scf00044.g4973, Scf00226.g13157, Scf00108.g8843, Scf00023.g3123, Scf00001.g60, Scf00382.g16684, Scf00148.g10578, Scf00818.g22006, Scf00640.g20357, Scf00014.g2148, Scf00014.g2142, Scf00186.g11840, Scf00656.g20532, Scf00191.g12020, Scf00237.g13480, Scf00041.g4708, Scf00007.g1212, Scf00079.g7301, Scf00048.g5324, Scf00032.g3943, Scf00222.g13047,
Scf00296.g14923, Scf00210.g12673, Scf00074.g7008, Scf00425.g17446, Scf00394.g16890, Scf00093.g8092, Scf00028.g3530, Scf00331.g15637, Scf00133.g10054, Scf00454.g17952, Scf00389.g16795, Scf00441.g17727, Scf00041.g4714, Scf00019.g2642, Scf00448.g17857, Scf00892.g22541, Scf00001.g55, Scf00078.g7226, Scf00728.g21211, Scf00254.g13877, Scf00475.g18275, Scf00766.g21561, Scf00229.g13238, Scf00134.g10088, Scf00207.g12573,
Scf00485.g18441, Scf00103.g8622, Scf00004.g800, Scf00296.g14907, Scf00005.g1004, Scf00323.g15458, Scf00080.g7323, Scf00453.g17944, Scf00733.g21257, Scf00493.g18575, Scf00087.g7751, Scf00037.g4429, Scf00886.g22491, Scf00387.g16753, Scf00123.g9592, Scf00434.g17608, Scf00018.g2576, Scf00709.g21023, Scf00167.g11304, Scf00837.g22129, Scf00061.g6267, Scf00233.g13365, Scf00150.g10654, Scf00017.g2441, Scf00910.g22656,
Scf00088.g7814, Scf00051.g5541, Scf00138.g10195, Scf01027.g23343, Scf00056.g5884, Scf00015.g2158, Scf00069.g6760, Scf00001.g128, Scf00074.g7020, Scf00341.g15863, Scf00213.g12768, Scf00028.g3542, Scf00045.g5110, Scf00877.g22427, Scf00042.g4867, Scf00006.g1171, Scf00169.g11365, Scf00254.g13876, Scf00696.g20898, Scf00147.g10511, Scf00242.g13603, Scf00023.g3092, Scf00028.g3573, Scf00253.g13863, Scf00044.g4986,
Scf01183.g24072, Scf00288.g14740, Scf00122.g9528, Scf00037.g4412, Scf00153.g10772, Scf00006.g1195, Scf00694.g20881, Scf00946.g22875, Scf01048.g23455, Scf00082.g7470, Scf00397.g16950, Scf00001.g244, Scf00133.g10042, Scf00017.g2483, Scf00302.g15042, Scf00417.g17326, Scf00079.g7303, Scf00001.g61, Scf01211.g24183, Scf00035.g4195, Scf00486.g18459, Scf00082.g7492, Scf00021.g2960, Scf00025.g3285, Scf00100.g8423,
Scf00033.g4079, Scf00343.g15884, Scf00036.g4347, Scf00199.g12301, Scf00410.g17185, Scf01047.g23446, Scf00701.g20946, Scf00117.g9302, Scf00161.g11090, Scf00045.g5071, Scf00927.g22771, Scf00049.g5397, Scf00204.g12482, Scf00002.g465, Scf00016.g2326, Scf00353.g16112, Scf00687.g20799, Scf00163.g11150, Scf00012.g1822, Scf00033.g4045, Scf00324.g15495, Scf01153.g23967, Scf00828.g22075, Scf00063.g6381, Scf00194.g12124,
Scf00028.g3572, Scf00638.g20329, Scf00105.g8692, Scf00506.g18762, Scf00028.g3561, Scf00057.g5975, Scf00031.g3913, Scf00227.g13192, Scf00019.g2706, Scf00117.g9319, Scf00222.g13048, Scf00304.g15093, Scf00193.g12105, Scf00204.g12488, Scf00238.g13516, Scf00274.g14371, Scf00848.g22231, Scf00728.g21209, Scf00007.g1214, Scf01246.g24289, Scf00088.g7789, Scf00536.g19164, Scf00322.g15445, Scf00005.g998, Scf00023.g3124,
Scf00062.g6329, Scf00438.g17679, Scf00029.g3646, Scf00005.g997, Scf00006.g1200, Scf00344.g15904, Scf00019.g2747, Scf00122.g9541, Scf00116.g9274, Scf00386.g16740, Scf00164.g11217, Scf01144.g23922, Scf00001.g324, Scf00080.g7351, Scf00321.g15426, Scf00082.g7487, Scf00012.g1869, Scf00022.g3041, Scf00211.g12701, Scf00688.g20814, Scf00098.g8390, Scf00026.g3340, Scf00514.g18874, Scf00132.g9978, Scf00011.g1710,
Scf00564.g19508, Scf00094.g8175, Scf00728.g21205, Scf00028.g3547, Scf00897.g22582, Scf00773.g21634, Scf01222.g24216, Scf00481.g18351, Scf00568.g19559, Scf00764.g21545, Scf00472.g18229, Scf00196.g12180, Scf00138.g10177, Scf00023.g3141, Scf00562.g19477, Scf00040.g4629, Scf00206.g12558, Scf00108.g8838, Scf00014.g2096, Scf01099.g23712, Scf00393.g16873, Scf00056.g5942, Scf00368.g16409, Scf00198.g12255, Scf00728.g21206,
Scf00689.g20822, Scf00720.g21128, Scf00441.g17736, Scf00013.g2043, Scf00078.g7252, Scf00019.g2668, Scf00065.g6491, Scf00012.g1912, Scf00003.g667, Scf00865.g22349, Scf00382.g16685, Scf00185.g11829, Scf00345.g15920, Scf00011.g1742, Scf00121.g9499, Scf00001.g125, Scf00105.g8693, Scf00134.g10079, Scf00008.g1385, Scf00802.g21891, Scf00116.g9271, Scf00008.g1426, Scf00062.g6290, Scf00073.g6937, Scf00080.g7327,
Scf00355.g16154, Scf00064.g6434, Scf00069.g6754, Scf00594.g19880, Scf00146.g10481, Scf00667.g20635, Scf00206.g12548, Scf00396.g16931, Scf00056.g5904, Scf00208.g12613, Scf00271.g14314, Scf00020.g2768, Scf00162.g11120, Scf00635.g20309, Scf01205.g24156, Scf00117.g9286, Scf01084.g23641, Scf00146.g10480, Scf00102.g8583, Scf00093.g8082, Scf00079.g7302, Scf00564.g19513, Scf00297.g14948, Scf00027.g3513, Scf00293.g14830,
Scf00590.g19842, Scf00017.g2419, Scf00016.g2298, Scf00063.g6380, Scf00848.g22232, Scf01054.g23483, Scf00111.g9027, Scf00744.g21363, Scf00027.g3451, Scf00036.g4348, Scf00160.g11049, Scf00488.g18510, Scf00023.g3103, Scf00018.g2636, Scf00051.g5564, Scf00091.g7973, Scf00038.g4513, Scf00092.g8055, Scf00117.g9320, Scf00217.g12884, Scf01048.g23448, Scf00242.g13595, Scf00160.g11038, Scf00117.g9310, Scf00452.g17913,
Scf00035.g4246, Scf00678.g20740, Scf00035.g4269, Scf00138.g10197, Scf00204.g12481, Scf00331.g15640, Scf00828.g22076, Scf00133.g10021, Scf00409.g17171, Scf00006.g1151, Scf00056.g5945, Scf00052.g5631, Scf00004.g834, Scf00029.g3697, Scf00055.g5823, Scf00906.g22631, Scf00133.g10041, Scf00033.g4044, Scf00780.g21682, Scf00499.g18656, Scf00340.g15824, Scf00343.g15883, Scf00242.g13596, Scf00017.g2481, Scf00056.g5905,
Scf00100.g8440, Scf00010.g1680, Scf00003.g648, Scf00161.g11073, Scf00098.g8380, Scf00872.g22394, Scf00744.g21362, Scf00024.g3237, Scf00036.g4346, Scf00904.g22621, Scf00789.g21781, Scf00122.g9540, Scf00213.g12755, Scf00019.g2689, Scf00147.g10514, Scf00949.g22896, Scf00927.g22770, Scf00112.g9077, Scf00366.g16351, Scf00055.g5836, Scf00431.g17549, Scf00851.g22259, Scf00035.g4268, Scf00173.g11509, Scf00400.g16997,
Scf00570.g19582, Scf00989.g23145, Scf00204.g12487, Scf00361.g16265, Scf00336.g15751, Scf00088.g7799, Scf00086.g7686, Scf00624.g20184, Scf00022.g3018, Scf00021.g2962, Scf00046.g5143, Scf00021.g2926, Scf00658.g20554, Scf00010.g1595, Scf00987.g23131, Scf00649.g20451, Scf00247.g13711, Scf00113.g9092, Scf00063.g6352, Scf00262.g14096, Scf00541.g19239, Scf00468.g18180, Scf00563.g19494, Scf00006.g1196, Scf00837.g22128,
Scf00017.g2420, Scf00336.g15733, Scf00125.g9676, Scf00474.g18266, Scf00014.g2147, Scf00019.g2709, Scf00078.g7256, Scf01089.g23670, Scf00518.g18945, Scf00167.g11295, Scf00043.g4919, Scf00090.g7954, Scf00376.g16546, Scf00096.g8247, Scf00077.g7158, Scf00068.g6694, Scf00051.g5505, Scf01082.g23625, Scf00453.g17931, Scf00077.g7173, Scf00340.g15825, Scf00044.g5042, Scf00208.g12607, Scf00577.g19688, Scf00133.g10020,
Scf00024.g3214, Scf00004.g831, Scf00260.g14034, Scf00042.g4796, Scf00389.g16789, Scf00043.g4899, Scf00051.g5542, Scf00668.g20650, Scf00489.g18516, Scf00224.g13079, Scf00274.g14377, Scf00042.g4806, Scf00164.g11218, Scf00531.g19087, Scf00008.g1342, Scf00016.g2293, Scf00134.g10080, Scf00488.g18503, Scf00146.g10489, Scf00090.g7904, Scf00138.g10209, Scf00059.g6121, Scf00407.g17128, Scf00205.g12520, Scf00004.g798,
Scf00541.g19240, Scf01230.g24240, Scf00368.g16395, Scf00007.g1260, Scf00046.g5201, Scf00068.g6662, Scf00582.g19736, Scf00098.g8369, Scf00165.g11240, Scf00028.g3541, Scf00266.g14165, Scf00032.g4014, Scf00040.g4688, Scf00059.g6143, Scf00427.g17471, Scf01211.g24184, Scf00472.g18225, Scf00105.g8716, Scf00037.g4406, Scf00153.g10753, Scf00130.g9889, Scf00354.g16127, Scf00563.g19493, Scf00199.g12311, Scf00001.g155,
Scf00250.g13771, Scf00287.g14714, Scf00564.g19510, Scf00207.g12580, Scf00074.g7010, Scf00043.g4963, Scf00088.g7815, Scf00230.g13286, Scf00035.g4275, Scf00088.g7834, Scf00444.g17798, Scf00019.g2652, Scf00170.g11403, Scf00693.g20863, Scf00024.g3186, Scf00066.g6533, Scf00397.g16954, Scf00348.g15983, Scf00130.g9890, Scf00101.g8542, Scf00097.g8314, Scf00540.g19213, Scf00924.g22751, Scf00213.g12767, Scf00060.g6151,
Scf00096.g8284, Scf00057.g5974, Scf00051.g5543, Scf00184.g11793, Scf00025.g3314, Scf00390.g16812, Scf00814.g21978, Scf00270.g14274, Scf00043.g4882, Scf00198.g12282, Scf00003.g634, Scf00028.g3612, Scf00396.g16932, Scf00042.g4801, Scf00805.g21914, Scf00018.g2589, Scf00036.g4354, Scf00004.g868, Scf00207.g12581, Scf00011.g1816, Scf00094.g8144, Scf00052.g5581, Scf00088.g7813, Scf00019.g2705, Scf00947.g22886,
Scf00503.g18714, Scf00034.g4174, Scf00288.g14717, Scf00044.g5029, Scf00504.g18718, Scf00401.g17034, Scf00054.g5754, Scf00297.g14947, Scf00156.g10878, Scf00158.g10948, Scf00023.g3158, Scf00157.g10898, Scf00003.g679, Scf00203.g12439, Scf00001.g240, Scf00139.g10224, Scf00095.g8184, Scf00072.g6888, Scf00954.g22933, Scf00123.g9570, Scf00909.g22649, Scf00456.g17998, Scf00060.g6152, Scf00091.g7972, Scf00098.g8379,
Scf01173.g24041, Scf00727.g21194, Scf00590.g19841, Scf00005.g1006, Scf00803.g21898, Scf00924.g22759, Scf00087.g7744, Scf00077.g7166, Scf00086.g7706, Scf00766.g21557, Scf00003.g635, Scf00334.g15689, Scf00213.g12764, Scf00030.g3801, Scf00323.g15459, Scf00907.g22640, Scf00400.g17021, Scf00068.g6674, Scf00353.g16111, Scf00002.g467, Scf00004.g860, Scf00276.g14415, Scf00042.g4804, Scf00234.g13396, Scf00488.g18504,
Scf00104.g8675, Scf00170.g11398, Scf00053.g5713, Scf00085.g7661, Scf00013.g1990, Scf00002.g457, Scf00275.g14388, Scf00050.g5490, Scf00325.g15520, Scf00268.g14222, Scf00657.g20536, Scf00001.g300, Scf00112.g9084, Scf00051.g5540, Scf00013.g1952, Scf00387.g16759, Scf00084.g7634, Scf00041.g4715, Scf00111.g9000, Scf00044.g5017, Scf00264.g14133, Scf00124.g9640, Scf00303.g15068, Scf00563.g19489, Scf00158.g10957,
Scf00127.g9756, Scf00767.g21569, Scf00488.g18511, Scf00009.g1586, Scf00603.g19985, Scf00113.g9096, Scf00570.g19581, Scf00192.g12049, Scf00037.g4407, Scf00170.g11419, Scf00016.g2303, Scf00104.g8683, Scf00017.g2459, Scf00283.g14624, Scf00033.g4072, Scf00976.g23068, Scf00687.g20807, Scf00027.g3472, Scf00521.g18984, Scf00254.g13884, Scf00450.g17893, Scf00013.g1970, Scf00007.g1230, Scf00624.g20187, Scf00132.g9974,
Scf00410.g17186, Scf00353.g16110, Scf00098.g8391, Scf00116.g9254, Scf00110.g8921, Scf00702.g20968, Scf00621.g20162, Scf00051.g5539, Scf00371.g16456, Scf00040.g4648, Scf00108.g8851, Scf00035.g4276, Scf00306.g15158, Scf00577.g19694, Scf00066.g6541, Scf00328.g15566, Scf00103.g8623, Scf00190.g11987, Scf00045.g5050, Scf00082.g7511, Scf00218.g12937, Scf00012.g1862, Scf00021.g2925, Scf01173.g24042, Scf00112.g9083,
Scf00026.g3418, Scf00003.g673, Scf00010.g1681, Scf00487.g18473, Scf00020.g2772, Scf01138.g23890, Scf00601.g19955, Scf00543.g19268, Scf00721.g21134, Scf00001.g226, Scf00742.g21339, Scf00053.g5708, Scf00068.g6666, Scf00040.g4625, Scf00114.g9151, Scf00430.g17536, Scf00469.g18183, Scf00419.g17359, Scf01031.g23364, Scf00115.g9186, Scf00001.g62, Scf01265.g24353, Scf00054.g5752, Scf00123.g9571, Scf00042.g4802,
Scf00266.g14170, Scf01085.g23651, Scf00696.g20900, Scf00001.g347, Scf00282.g14593, Scf00368.g16410, Scf00044.g5030, Scf00365.g16345, Scf00586.g19796, Scf00018.g2635, Scf00689.g20820, Scf00007.g1213, Scf00197.g12251, Scf00267.g14192, Scf00108.g8869, Scf00060.g6176, Scf00118.g9335, Scf00080.g7342, Scf00062.g6286, Scf00954.g22934, Scf00018.g2582, Scf00415.g17272, Scf00094.g8176, Scf00123.g9586, Scf00601.g19956,
Scf00990.g23155, Scf00087.g7748, Scf00061.g6222, Scf01060.g23514, Scf00405.g17108, Scf00405.g17109, Scf01166.g24017, Scf00252.g13841, Scf00302.g15043, Scf00477.g18295, Scf00690.g20840, Scf00767.g21577, Scf00043.g4883, Scf00202.g12409, Scf00837.g22123, Scf00334.g15694, Scf00288.g14722, Scf00157.g10892, Scf00010.g1622, Scf01003.g23206, Scf00004.g799, Scf00180.g11700, Scf00706.g21002, Scf00596.g19891, Scf00123.g9568,
Scf00094.g8129, Scf00191.g12018, Scf00010.g1661, Scf00196.g12181, Scf00220.g12993, Scf00340.g15817, Scf00742.g21338, Scf00095.g8223, Scf00014.g2097, Scf00029.g3643, Scf00453.g17939, Scf00632.g20272, Scf00003.g708, Scf00033.g4052, Scf00512.g18838, Scf00422.g17395, Scf00127.g9778, Scf00003.g718, Scf00005.g935, Scf00345.g15921, Scf00570.g19583, Scf00036.g4293, Scf00007.g1290, Scf00444.g17794, Scf00062.g6326,
Scf00019.g2695, Scf00750.g21412, Scf00342.g15873, Scf00989.g23148, Scf01160.g23998, Scf00374.g16503, Scf00129.g9869, Scf00826.g22053, Scf00444.g17795, Scf00196.g12176, Scf00014.g2077, Scf00279.g14499, Scf00191.g12029, Scf00389.g16796, Scf00336.g15734, Scf00309.g15199, Scf00001.g139, Scf00042.g4839
